Lipid A biosynthesis in Sodalis glossinidius morsitans

Genome GCF_000010085.1 (Gammaproteobacteria); 9 of 9 orthologous groups present.

- LpxA, Acyl-[acyl carrier protein]--UDP-N-acetylglucosamine O-acyltransferase (COG1043; EC 2.3.1.129): SGP1_RS17780 (WP_011411662.1, 262 aa)
- LpxC, UDP-3-O-acyl-N-acetylglucosamine deacetylase (COG0774; EC 3.5.1.108): SGP1_RS04040 (WP_011410427.1, 305 aa)
- LpxD, UDP-3-O-[3-hydroxymyristoyl] glucosamine N-acyltransferase (COG1044; EC 2.3.1.191): SGP1_RS17790 (WP_011411664.1, 340 aa)
- LpxB, Lipid A disaccharide synthetase (COG0763; EC 2.4.1.182): SGP1_RS17775 (WP_011411661.1, 382 aa)
- LpxK, Tetraacyldisaccharide-1-P 4'-kinase (Lipid A 4'-kinase) (COG1663; EC 2.7.1.130): SGP1_RS08520 (WP_011410857.1, 337 aa)
- KdsA, 3-deoxy-D-manno-octulosonic acid (KDO) 8-phosphate synthase (COG2877; EC 2.5.1.55): SGP1_RS17085 (WP_011411817.1, 284 aa)
- KdsB, CMP-2-keto-3-deoxyoctulosonic acid synthetase (COG1212; EC 2.7.7.38): SGP1_RS08530 (WP_011410859.1, 251 aa)
- KdtA, 3-deoxy-D-manno-octulosonic-acid transferase (COG1519; EC 2.4.99.12;EC 2.4.99.13): SGP1_RS20285 (WP_173340377.1, 424 aa)
- LpxP, Palmitoleoyl-ACP: Kdo2-lipid-IV acyltransferase (COG1560; EC 2.3.1.242): SGP1_RS06760 (WP_011410647.1, 307 aa), SGP1_RS09065 (WP_011410907.1, 307 aa), SGP1_RS11255 (WP_011411094.1, 320 aa)
